Type II secretion/Type IV pili in Stanieria cyanosphaera PCC 7437

Genome GCF_000317575.1 (Cyanobacteriota); 14 of 27 orthologous groups present.

- GspE, Type II secretion system/type IV pilus assembly ATPase GspE/PulE/PilB (COG2804): STA7437_RS00755 (WP_015191448.1, 667 aa), STA7437_RS08865 (WP_015193046.1, 353 aa)
- GspF, Type II secretion system/type IV pilus membrane platform protein GspF/PulF/PilC (COG1459): STA7437_RS00765 (WP_015191450.1, 404 aa)
- GspL, Type II secretion system/type IV pilus alignment protein GspL/PulL/PilM (COG4972): STA7437_RS18100 (WP_015194839.1, 368 aa)
- GspM, Type II secretion system/type IV pilus alignment protein GspM/PulM/PilN (COG3166): STA7437_RS18095 (WP_015194838.1, 249 aa)
- GspO, Type II secretion system/type IV prepilin peptidase GspO/PulO/PilD (COG1989): STA7437_RS19115 (WP_015195028.1, 269 aa)
- GspO, Type II secretion system/type IV prepilin peptidase GspO/PulO/PilD (COG2165): STA7437_RS06310 (WP_015192543.1, 169 aa), STA7437_RS13345 (WP_015193918.1, 168 aa)
- ComE, Type II secretion system/DNA uptake membrane channel ComE/HofQ (COG4796): STA7437_RS18085 (WP_015194836.1, 809 aa)
- PulJ, Type II secretion system protein PulJ/XcpW (COG4795): STA7437_RS13340 (WP_015193917.1, 411 aa)
- PilO, Type II secretion system/type IV pilus alignment protein PilO (COG3167): STA7437_RS18090 (WP_015194837.1, 249 aa)
- PilE, Type IV pilus minor pilin/pseudopilin PilE (COG4968): STA7437_RS06315 (WP_015192544.1, 167 aa)
- PilF, Type IV pilus assembly pilotin PilF, contains TPR repeats (COG3063): STA7437_RS10715 (WP_015193407.1, 842 aa), STA7437_RS12500 (WP_015193750.1, 187 aa), STA7437_RS13380 (WP_015193925.1, 1409 aa), STA7437_RS13410 (WP_015193931.1, 892 aa), STA7437_RS15130 (WP_015194259.1, 326 aa)
- PilJ, PilJ domain of type IV pilus chemoreceptor PilJ (COG6004): STA7437_RS04990 (WP_015192289.1, 450 aa)
- PilT, Type IV pilus retraction ATPase PilT/PilU (COG2805): STA7437_RS00760 (WP_015191449.1, 364 aa), STA7437_RS13550 (WP_015193957.1, 415 aa)
- PilV, Type IV pilus minor pilin/pseudopilin PilV (COG4967): STA7437_RS13350 (WP_015193919.1, 192 aa)
Not found in this genome: EpsS (COG6003), FimT (COG4970), GspC (COG3031), GspD (COG1450), GspN (COG6001), GspS (COG6002), FimV (COG3170), PilA (COG4969), PilW (COG4966), PilX (COG4726), PilY1 (COG3419), PilX2 (COG6006), PilY2 (COG6005)
